# Biosynthesis of siderophore group nonribosomal peptides - Dactylosporangium aurantiacum
KEGG pathway daur01053
Organism: Dactylosporangium aurantiacum (Prokaryotes > Bacteria > Actinomycetota > Dactylosporangium)
The steps and any description are KEGG's general ones. This genome's genes are matched to them by orthology.
Class: Metabolism > Metabolism of terpenoids and polyketides

## Reactions
* 2,3-Dihydroxybenzoate => Enterochelin. 6 ATP + 3 2,3-Dihydroxybenzoate + 3 L-Serine <=> Enterochelin + 6 AMP + 6 Diphosphate (R07644, EC 6.3.2.14). Catalysed by enterobactin synthetase component D / holo-[acyl-carrier protein] synthase: Daura_21040, Daura_29765.

## Other genes on the map
* /: holo-[acyl-carrier protein] synthase [EC:6.3.2.14 2.7.8.7]
* Daura_20930: non-ribosomal peptide synthetase [K04780; EC 6.2.1.66]
